Organism: Selaginella moellendorffii

Inferred computationally, by protein orthology, from the curated rice pathway; names of forms and residue numbers follow that pathway's proteins.

Steps (the source gives no order; links and order are inferred where one step's product is used by another):

Reaction 1: Expression of PRR1/TOC1
Outputs: Homologues of TOC1
Takes place in: nucleoplasm
Where:
  Homologues of TOC1 = any of TOC1_PRR1, LOC9636353
Next: step 2

Reaction 2: ubiquitin mediated degradation of TOC1
Inputs: Homologues of TOC1
Takes place in: nucleoplasm
Negative regulators: ZTL:GI
Where:
  ZTL:GI = complex of Homologues of ZTL, Ghost homologue of OsGI
  Homologues of ZTL = any of ZTL_1, FKF1-2

Reaction 3: translocation of PHYA from cytosol to nucleoplasm
Homologues of PrA [cytosol] => Homologues of PfrB [nucleoplasm]
Where:
  Homologues of PrA = any of PHYB, LOC9632404
  Homologues of PfrB = any of PHYB, LOC9632404

Reaction 4: translocation of PHYB from cytosol to nucleoplasm
Homologues of PrA [cytosol] => Homologues of PfrB [nucleoplasm]

Reaction 5: conversion of active PHYA into inactive PHYA
Homologues of PrA (active) => Homologues of PrA (inactive)
Takes place in: cytosol

Reaction 6: conversion of active PHYB into inactive PHYB
Homologues of PrA (active) => Homologues of PrA (inactive)
Takes place in: cytosol
Activated by: Far-red light
Where:
  Far-red light = photon

Reaction 7: conversion of inactive PHYA into active PHYA
Homologues of PrA (inactive) => Homologues of PrA (active)
Takes place in: cytosol

Reaction 8: conversion of inactive PHYB into active PHYB
Homologues of PrA (inactive) => Homologues of PrA (active)
Takes place in: cytosol
Activated by: Red light
Where:
  Red light = photon

Reaction 9: Activation of CRY
Outputs: Homologues of CRY1
Takes place in: nucleoplasm
Activated by: Blue light
Where:
  Homologues of CRY1 = any of LOC9646727, CRY2-1, LOC9661843, LOC9647231
  Blue light = photon

Reaction 10: ubiquitin mediated degradation of HY5
Inputs: Homologues of Hy5
Takes place in: nucleoplasm
Negative regulators: COP1:SPA1
Where:
  Homologues of Hy5 = any of HY5B-1
  COP1:SPA1 = complex of Homologues of COP1, Ghost homologue of SPA1
  Homologues of COP1 = any of LOC9653466, COP1L1-1, COP1-1

Participating genes (14): COP1-1, COP1L1-1, CRY2-1, FKF1-2, HY5B-1, LOC9632404, LOC9636353, LOC9646727, LOC9647231, LOC9653466, LOC9661843, PHYB, TOC1_PRR1, ZTL_1

Name of the pathway: Circadian rhythm
Plant Reactome R-SMO-8933811; GO: circadian rhythm (GO:0007623)